Organism: Mycolicibacterium sphagni. Proteins placed by automatic annotation (unreviewed entries).

Sub-pathway: iminoaspartate from L-aspartate (oxidase route)
Step 1 of 1: L-aspartate oxidase (EC 1.4.3.16). Genes: CG716_07505 (A0A255DMX0)
  L-aspartate + O2 = iminosuccinate + H2O2 [RHEA:25876]

Sub-pathway: nicotinate D-ribonucleotide from nicotinate
Step 1 of 1: nicotinate phosphoribosyltransferase (EC 6.3.4.21). Genes: CG716_20930 (A0A255DLY7)
  5-phospho-alpha-D-ribose 1-diphosphate + nicotinate + ATP + H2O = nicotinate beta-D-ribonucleotide + ADP + phosphate + diphosphate [RHEA:36163]

Sub-pathway: nicotinate D-ribonucleotide from quinolinate
Step 1 of 1: nicotinate-nucleotide diphosphorylase (carboxylating) (EC 2.4.2.19). Genes: CG716_07500 (A0A255DTW1)
  nicotinate beta-D-ribonucleotide + CO2 + diphosphate = quinolinate + 5-phospho-alpha-D-ribose 1-diphosphate + 2 H(+) [RHEA:12733]

Sub-pathway: deamido-NAD(+) from nicotinate D-ribonucleotide
Step 1 of 1: nicotinate-nucleotide adenylyltransferase (EC 2.7.7.18). Genes: nadD (CG716_16130, A0A255DFQ1)
  nicotinate beta-D-ribonucleotide + ATP + H(+) = deamido-NAD(+) + diphosphate [RHEA:22860]

Sub-pathway: NAD(+) from deamido-NAD(+) (L-Gln route)
Step 1 of 1: NAD(+) synthase (glutamine-hydrolyzing) (EC 6.3.5.1). Genes: nadE (CG716_16090, A0A255DFG0)
  deamido-NAD(+) + L-glutamine + ATP + H2O = L-glutamate + AMP + diphosphate + NAD(+) + H(+) [RHEA:24384]

Not placed at a step:
Other members. Genes: CG716_07510 (A0A255DMM1)

Pathway: NAD(+) biosynthesis (cofactor biosynthesis) in Mycolicibacterium sphagni.
